Organism: Phalaenopsis equestris
Source: PlantRegMap

Genes with the motif in their promoter (412):
PEQU_00002, PEQU_00027, PEQU_00076, PEQU_00114, PEQU_00194, PEQU_00227, PEQU_00246, PEQU_00575, PEQU_00595, PEQU_00676, PEQU_00782, PEQU_00816, PEQU_00900, PEQU_00915, PEQU_01046, PEQU_01256, PEQU_01509, PEQU_01537, PEQU_01559, PEQU_01564, PEQU_01705, PEQU_01853, PEQU_02221, PEQU_02616, PEQU_02928,
PEQU_02984, PEQU_03082, PEQU_03167, PEQU_03184, PEQU_03282, PEQU_03297, PEQU_03305, PEQU_03334, PEQU_03348, PEQU_03500, PEQU_03507, PEQU_03510, PEQU_03551, PEQU_03635, PEQU_03639, PEQU_03975, PEQU_03995, PEQU_04076, PEQU_04079, PEQU_04080, PEQU_04214, PEQU_04283, PEQU_04333, PEQU_04396, PEQU_04547,
PEQU_04584, PEQU_04672, PEQU_04891, PEQU_04954, PEQU_04956, PEQU_05113, PEQU_05171, PEQU_05269, PEQU_05321, PEQU_05399, PEQU_05447, PEQU_05547, PEQU_05559, PEQU_05811, PEQU_05964, PEQU_06023, PEQU_06122, PEQU_06177, PEQU_06548, PEQU_06556, PEQU_06585, PEQU_06807, PEQU_06818, PEQU_06872, PEQU_06910,
PEQU_07048, PEQU_07090, PEQU_07391, PEQU_07582, PEQU_07594, PEQU_07609, PEQU_07682, PEQU_07716, PEQU_07765, PEQU_07877, PEQU_07890, PEQU_08069, PEQU_08122, PEQU_08123, PEQU_08209, PEQU_08240, PEQU_08539, PEQU_08556, PEQU_08732, PEQU_08910, PEQU_08949, PEQU_09116, PEQU_09141, PEQU_09180, PEQU_09274,
PEQU_09448, PEQU_09514, PEQU_09630, PEQU_09797, PEQU_09899, PEQU_10041, PEQU_10110, PEQU_10155, PEQU_10418, PEQU_10470, PEQU_10580, PEQU_10611, PEQU_10643, PEQU_10665, PEQU_10866, PEQU_11070, PEQU_11225, PEQU_11226, PEQU_11265, PEQU_11441, PEQU_11586, PEQU_11621, PEQU_11670, PEQU_11693, PEQU_11752,
PEQU_11928, PEQU_12143, PEQU_12154, PEQU_12161, PEQU_12175, PEQU_12219, PEQU_12404, PEQU_12406, PEQU_12513, PEQU_12605, PEQU_12613, PEQU_12622, PEQU_12705, PEQU_12779, PEQU_12811, PEQU_12870, PEQU_12912, PEQU_12926, PEQU_13196, PEQU_13271, PEQU_13298, PEQU_13706, PEQU_13715, PEQU_13753, PEQU_13796,
PEQU_13841, PEQU_13852, PEQU_13897, PEQU_13902, PEQU_13952, PEQU_14040, PEQU_14292, PEQU_14366, PEQU_14455, PEQU_14547, PEQU_14765, PEQU_15070, PEQU_15071, PEQU_15102, PEQU_15115, PEQU_15152, PEQU_15164, PEQU_15217, PEQU_15362, PEQU_15441, PEQU_15471, PEQU_15542, PEQU_15560, PEQU_15579, PEQU_15650,
PEQU_15772, PEQU_15857, PEQU_15952, PEQU_15966, PEQU_16290, PEQU_16326, PEQU_16359, PEQU_16494, PEQU_16516, PEQU_16570, PEQU_16841, PEQU_16976, PEQU_17044, PEQU_17089, PEQU_17142, PEQU_17396, PEQU_17489, PEQU_17572, PEQU_17628, PEQU_17653, PEQU_18255, PEQU_18401, PEQU_18540, PEQU_18582, PEQU_18779,
PEQU_18878, PEQU_19585, PEQU_19586, PEQU_19836, PEQU_19868, PEQU_19982, PEQU_20122, PEQU_20272, PEQU_20274, PEQU_20331, PEQU_20403, PEQU_20509, PEQU_20681, PEQU_20770, PEQU_20981, PEQU_21030, PEQU_21172, PEQU_21193, PEQU_21279, PEQU_21434, PEQU_21595, PEQU_21723, PEQU_22072, PEQU_22147, PEQU_22359,
PEQU_22447, PEQU_22448, PEQU_22453, PEQU_22478, PEQU_22486, PEQU_22614, PEQU_22755, PEQU_22757, PEQU_22908, PEQU_22925, PEQU_23306, PEQU_23650, PEQU_23868, PEQU_23916, PEQU_23970, PEQU_24107, PEQU_24115, PEQU_24134, PEQU_24337, PEQU_24349, PEQU_24413, PEQU_24703, PEQU_24723, PEQU_24791, PEQU_25035,
PEQU_25165, PEQU_25257, PEQU_25301, PEQU_25321, PEQU_25668, PEQU_25671, PEQU_25788, PEQU_25796, PEQU_25902, PEQU_26549, PEQU_26561, PEQU_26605, PEQU_26749, PEQU_26798, PEQU_27137, PEQU_27258, PEQU_27403, PEQU_27546, PEQU_27754, PEQU_27828, PEQU_27904, PEQU_27922, PEQU_28063, PEQU_28108, PEQU_28111,
PEQU_28160, PEQU_28163, PEQU_28419, PEQU_28507, PEQU_28579, PEQU_28842, PEQU_28947, PEQU_29031, PEQU_29227, PEQU_29238, PEQU_29387, PEQU_29496, PEQU_29644, PEQU_29698, PEQU_29748, PEQU_29859, PEQU_30087, PEQU_30109, PEQU_30412, PEQU_30602, PEQU_30858, PEQU_30873, PEQU_31253, PEQU_31349, PEQU_31351,
PEQU_31369, PEQU_31374, PEQU_31377, PEQU_31493, PEQU_31527, PEQU_31533, PEQU_31564, PEQU_31663, PEQU_31766, PEQU_31798, PEQU_31966, PEQU_32020, PEQU_32272, PEQU_32346, PEQU_32467, PEQU_32492, PEQU_32549, PEQU_32610, PEQU_32762, PEQU_32837, PEQU_32845, PEQU_33161, PEQU_33302, PEQU_33400, PEQU_33422,
PEQU_33572, PEQU_33678, PEQU_33695, PEQU_33990, PEQU_34021, PEQU_34144, PEQU_34154, PEQU_34243, PEQU_34295, PEQU_34360, PEQU_34579, PEQU_34610, PEQU_34834, PEQU_34916, PEQU_35030, PEQU_35150, PEQU_35180, PEQU_35252, PEQU_35306, PEQU_35649, PEQU_35664, PEQU_35667, PEQU_35792, PEQU_35861, PEQU_35894,
PEQU_35904, PEQU_35925, PEQU_36286, PEQU_36288, PEQU_36289, PEQU_36531, PEQU_36649, PEQU_36685, PEQU_37075, PEQU_37226, PEQU_37412, PEQU_37433, PEQU_37554, PEQU_37576, PEQU_37579, PEQU_37589, PEQU_37753, PEQU_37989, PEQU_38058, PEQU_38219, PEQU_38273, PEQU_38307, PEQU_38473, PEQU_38563, PEQU_38646,
PEQU_38799, PEQU_38899, PEQU_39443, PEQU_39467, PEQU_39500, PEQU_39558, PEQU_39559, PEQU_39568, PEQU_39675, PEQU_39691, PEQU_39708, PEQU_40187, PEQU_40387, PEQU_40459, PEQU_40468, PEQU_40521, PEQU_40531, PEQU_40647, PEQU_40705, PEQU_40731, PEQU_40764, PEQU_40770, PEQU_40817, PEQU_40899, PEQU_41058,
PEQU_41233, PEQU_41296, PEQU_41310, PEQU_41428, PEQU_41494, PEQU_41623, PEQU_41686, PEQU_41760, PEQU_42021, PEQU_42127, PEQU_42172, PEQU_42196

Regulon: PEQU_07911 targets
